AGORA2 Haemophilus aegyptius ATCC 11116: Vitamin B12 metabolism
Organism: Haemophilus aegyptius ATCC 11116
6 reactions.
Reactions are grouped by the subsystem they have in other AGORA2 strains.

1. Cobinamide adenyltransferase, EC 2.5.1.17
   ATP + Cobinamide + H+ <=> Adenosyl cobinamide + triphosphate(5-)  (cytoplasm)

2. Adenosyl cobinamide kinase, EC 2.7.1.156
   Adenosyl cobinamide + ATP => Adenosyl cobinamide phosphate + ADP + H+  (cytoplasm)

3. Adenosyl cobinamide phosphate guanyltransferase, EC 2.7.1.156
   Adenosyl cobinamide phosphate + GTP + H+ => Adenosine-GDP-cobinamide + Diphosphate  (cytoplasm)

4. Adenosylcobalamin 5-phosphate synthase, EC 3.1.3.73
   Adenosine-GDP-cobinamide + N1-(alpha-D-ribosyl)-5,6-dimethylbenzimidazole => Adenosylcobalamin + GMP + H+  (cytoplasm)

5. Oxygen Independent coproporphyrinogen-III oxidase, EC 1.3.99.22
   2 S-Adenosyl-L-methionine + Coproporphyrinogen III => 2 CO2 + 2 5-Deoxyadenosine + 2 L-methionine + Protoporphyrinogen IX  (cytoplasm)

6. alpha-ribazole 5-phosphate phosphatase, EC 3.1.3.-
   N1-(5-Phospho-alpha-D-ribosyl)-5,6-dimethylbenzimidazole + H2O => phosphate + N1-(alpha-D-ribosyl)-5,6-dimethylbenzimidazole  (cytoplasm)